Pathway: Ubiquitin mediated proteolysis - Harmonia axyridis (harlequin ladybird)
KEGG pathway haxr04120
Organism: Harmonia axyridis (harlequin ladybird) (Eukaryotes > Animals > Insects > Coleoptera)
The steps and any description are KEGG's general ones. This genome's genes are matched to them by orthology.
Only part of this genome's gene assignments is listed here.
Class: Genetic Information Processing > Folding, sorting and degradation

Protein ubiquitination plays an important role in eukaryotic cellular processes. It mainly functions as a signal for 26S proteasome dependent protein degradation. The addition of ubiquitin to proteins being degraded is performed by a reaction cascade consisting of three enzymes, named E1 (ubiquitin activating enzyme), E2 (ubiquitin conjugating enzyme), and E3 (ubiquitin ligase). Each E3 has specificity to its substrate, or proteins to be targeted by ubiquitination. Many E3s are discovered in eukaryotes and they are classified into four types: HECT type, U-box type, single RING-finger type, and multi-subunit RING-finger type. Multi-subunit RING-finger E3s are exemplified by cullin-Rbx E3s and APC/C. They consist of a RING-finger-containing subunit (RBX1 or RBX2) that functions to bind E2s, a scaffold-like cullin molecule, adaptor proteins, and a target recognizing subunit that binds substrates.

Genes:
  123671647: ubiquitin-conjugating enzyme E2 R [K02207; EC 2.3.2.23]
  123673440: S-phase kinase-associated protein 1-like [K03094]
  123673442: S-phase kinase-associated protein 1-like [K03094]
  123684062: S-phase kinase-associated protein 1-like [K03094]
  123688979: S-phase kinase-associated protein 1-like [K03094]
  123688982: S-phase kinase-associated protein 1-like isoform X1 [K03094]
  Traf6 (123684096): TNF receptor-associated factor 6 [K03175; EC 2.3.2.27]
  Uba1 (123672101): ubiquitin-activating enzyme E1 [K03178; EC 6.2.1.45]
  123688646: cullin 1 [K03347]
  shtd (123674720): anaphase-promoting complex subunit 1 [K03348]
  morula (123672384): anaphase-promoting complex subunit 2 [K03349]
  Cdc27 (123683466): anaphase-promoting complex subunit 3 [K03350]
  APC4 (123672109): anaphase-promoting complex subunit 4 [K03351]
  ida (123672814): anaphase-promoting complex subunit 5 [K03352]
  Cdc16 (123684424): anaphase-promoting complex subunit 6 [K03353]
  APC7 (123680097): anaphase-promoting complex subunit 7 [K03354]
  Cdc23 (123677624): anaphase-promoting complex subunit 8 [K03355]
  APC10 (123683815): anaphase-promoting complex subunit 10 [K03357]
  slmb (123683345): F-box and WD-40 domain protein 1/11 [K03362]
  fzr (123687447): cell division cycle 20-like protein 1, cofactor of APC complex [K03364]
  Roc1a (123685006): E3 ubiquitin-protein ligase RBX1 [K03868; EC 2.3.2.32]
  123679059: cullin 3 [K03869]
  123674992: cullin 2 [K03870]
  123670848: von Hippel-Lindau disease tumor supressor [K03871]
  123671235: elongin-C [K03872]
  Skp2 (123680595): F-box and leucine-rich repeat protein 1 (S-phase kinase-associated protein 2) [K03875]
  123682462: putative E3 ubiquitin-protein ligase SINAT1 isoform X1 [K04506; EC 2.3.2.27]
  123685079: E3 ubiquitin-protein ligase SIAH1A-like isoform X1 [K04506; EC 2.3.2.27]
  Ubc10 (123676720): ubiquitin-conjugating enzyme E2 L3 [K04552; EC 2.3.2.23]
  123677515: ubiquitin-conjugating enzyme E2 J2 [K04554; EC 2.3.2.23]
  Ubc7 (123672137): ubiquitin-conjugating enzyme E2 G2 [K04555; EC 2.3.2.23]
  park (123677630): parkin [K04556; EC 2.3.2.31]
  Ubc4 (123673884): ubiquitin-conjugating enzyme (huntingtin interacting protein 2) [K04649; EC 2.3.2.23]
  Smurf (123683299): E3 ubiquitin ligase SMURF1/2 [K04678; EC 2.3.2.26]
  Su(var)2-10 (123671357): E3 SUMO-protein ligase PIAS1 [K04706; EC 2.3.2.-]
  Su(dx) (123677534): NEDD4-like E3 ubiquitin-protein ligase WWP1 [K05633; EC 2.3.2.26]
  123676533: E3 ubiquitin-protein ligase Mdm2 [K06643; EC 2.3.2.27]
  vih (123688795): ubiquitin-conjugating enzyme E2 C [K06688; EC 2.3.2.23]
  eff (123676009): ubiquitin-conjugating enzyme E2 D [K06689; EC 2.3.2.23]
  RhoBTB (123681108): Rho-related BTB domain-containing protein 1/2 [K07868]
  Ubi-p63E (123688907): ubiquitin B/C [K08770]
  STUB1 (123681863): STIP1 homology and U-box containing protein 1 [K09561; EC 2.3.2.27]
  123681346: E3 ubiquitin-protein ligase RFWD2 [K10143; EC 2.3.2.27]
  Rchy1 (123688638): RING finger and CHY zinc finger domain-containing protein 1 [K10144; EC 2.3.2.27]
  ago (123673881): F-box and WD-40 domain protein 7 [K10260]
  Keap1 (123681372): kelch-like protein 19 [K10456]
  abo (123677485): de-etiolated-1 [K10571]
  Ubc6 (123683386): ubiquitin-conjugating enzyme E2 A [K10573; EC 2.3.2.23]
  123677187: ubiquitin-conjugating enzyme E2 G1 [K10575; EC 2.3.2.23]
  UbcE2H (123685861): ubiquitin-conjugating enzyme E2 H [K10576; EC 2.3.2.23]
  lwr (123682135): ubiquitin-conjugating enzyme E2 I [K10577]
  123672279: ubiquitin-conjugating enzyme E2 J1 [K10578; EC 2.3.2.23]
  UbcE2M (123674214): ubiquitin-conjugating enzyme E2 M [K10579; EC 2.3.2.34]
  123681946: ubiquitin-conjugating enzyme E2 O [K10581; EC 2.3.2.24]
  123681328: ubiquitin-conjugating enzyme E2 S [K10583; EC 2.3.2.23]
  123675688: ubiquitin-conjugating enzyme E2 Z [K10585; EC 2.3.2.23]
  Bruce (123685642): baculoviral IAP repeat-containing protein 6 (apollon) [K10586; EC 2.3.2.23]
  Ube3a (123688986): ubiquitin-protein ligase E3 A [K10587; EC 2.3.2.26]
  123679833: ubiquitin-protein ligase E3 B [K10588; EC 2.3.2.26]
  123678501: ubiquitin-protein ligase E3 C [K10589; EC 2.3.2.26]
  ctrip (123678923): E3 ubiquitin-protein ligase TRIP12 [K10590; EC 2.3.2.26]
  Nedd4 (123673525): E3 ubiquitin-protein ligase NEDD4 [K10591; EC 2.3.2.26]
  HUWE1 (123686153): E3 ubiquitin-protein ligase HUWE1 [K10592; EC 2.3.2.26]
  hyd (123679218): E3 ubiquitin-protein ligase EDD1 [K10593; EC 2.3.2.26]
  HERC2 (123675233): E3 ubiquitin-protein ligase HERC2 [K10595; EC 2.3.2.26]
  Ube4A (123673978): ubiquitin conjugation factor E4 A [K10596; EC 2.3.2.27]
  Ube4B (123682035): ubiquitin conjugation factor E4 B [K10597; EC 2.3.2.27]
  123680052: peptidyl-prolyl cis-trans isomerase-like 2 [K10598; EC 5.2.1.8]
  Prp19 (123680448): pre-mRNA-processing factor 19 [K10599; EC 2.3.2.27]
  Ubox5 (123681123): U-box domain-containing protein 5 [K10600; EC 2.3.2.27]
  123671317: E3 ubiquitin-protein ligase synoviolin [K10601; EC 2.3.2.27]
  Fancl (123681101): E3 ubiquitin-protein ligase FANCL [K10606; EC 2.3.2.27]
  123680709: tripartite motif-containing protein 37 [K10608; EC 2.3.2.27]
  123680019: cullin-4B-like [K10609]
  pic (123682103): DNA damage-binding protein 1 [K10610]
  123675927: cullin 5 [K10612]
  Herc4 (123676174): E3 ubiquitin-protein ligase HERC4 [K10615; EC 2.3.2.26]
  Aos1 (123678474): ubiquitin-like 1-activating enzyme E1 A [K10684; EC 6.2.1.45]
  Uba2 (123673226): ubiquitin-like 1-activating enzyme E1 B [K10685; EC 6.2.1.45]
  Uba3 (123685240): NEDD8-activating enzyme E1 [K10686; EC 6.2.1.64]
  123673132: ubiquitin-conjugating enzyme E2 W [K10688; EC 2.3.2.23, 2.3.2.25]
  Diap2 (123680422): baculoviral IAP repeat-containing protein 2/3 [K16060]
  Ubc2 (123680212): ubiquitin-conjugating enzyme E2 E [K20217; EC 2.3.2.23]
  123675807: anaphase-promoting complex subunit 15 [K25228]
